Pathway: Homologous recombination - Methylobacterium sp. 4-46
KEGG pathway met03440
Organism: Methylobacterium sp. 4-46 (Prokaryotes > Bacteria > Alphaproteobacteria > Methylobacterium)
The steps and any description are KEGG's general ones. This genome's genes are matched to them by orthology.
Class: Genetic Information Processing > Replication and repair

[Genes]
- M446_3141: single-stranded-DNA-specific exonuclease RecJ [K07462; EC 3.1.-.-]
- M446_4448: single-strand binding protein [K03111]
- M446_0003: DNA replication and repair protein RecF [K03629]
- M446_4316: DNA repair protein RecO [K03584]
- M446_4241: recombination protein RecR [K06187]
- M446_0291: recA protein [K03553]
- M446_0678: DNA polymerase I [K02335; EC 2.7.7.7]
- M446_0850: Holliday junction DNA helicase RuvA [K03550]
- M446_1104: Holliday junction DNA helicase RuvB [K03551; EC 5.6.2.4]
- M446_3787: Holliday junction DNA helicase RuvB [K03551; EC 5.6.2.4]
- M446_2328: crossover junction endodeoxyribonuclease RuvC [K01159; EC 3.1.21.10]
- M446_4090: putative bacteriophage-related protein [K01159; EC 3.1.21.10]
- M446_6310: DEAD/DEAH box helicase domain protein [K03655; EC 5.6.2.4]
- M446_4247: helicase, RecD/TraA family [K03581; EC 3.1.11.5]
- M446_5543: helicase, RecD/TraA family [K03581; EC 3.1.11.5]
- M446_5992: DNA polymerase III, alpha subunit [K02337; EC 2.7.7.7]
- M446_0002: DNA polymerase III, beta subunit [K02338; EC 2.7.7.7]
- M446_1507: DNA-directed DNA polymerase [K02343; EC 2.7.7.7]
- M446_4243: DNA polymerase III, subunits gamma and tau [K02343; EC 2.7.7.7]
- M446_1406: DNA polymerase III, delta subunit [K02340; EC 2.7.7.7]
- M446_6279: DNA-directed DNA polymerase [K02341; EC 2.7.7.7]
- M446_0045: Exonuclease RNase T and DNA polymerase III [K02342; EC 2.7.7.7]
- M446_1033: DNA polymerase III, epsilon subunit [K02342; EC 2.7.7.7]
- M446_1400: Exonuclease RNase T and DNA polymerase III [K02342; EC 2.7.7.7]
- M446_1688: Exonuclease RNase T and DNA polymerase III [K02342; EC 2.7.7.7]
- M446_6601: Exonuclease RNase T and DNA polymerase III [K02342; EC 2.7.7.7]
- M446_5406: DNA polymerase III chi subunit HolC [K02339; EC 2.7.7.7]
- M446_0485: primosomal protein N' [K04066; EC 5.6.2.4]
